Ligand: SPP1
Organism: Gallus gallus
Protein name: Osteopontin

Receptors in cell-cell communication lists:
- CD44: listed by ConnectomeDB2025; inferred from the human pair; PMID 10657301, 11825898, 12377945, 39095854
- ITGA4: listed by ConnectomeDB2025; inferred from the human pair; PMID 19417209
- ITGA5: listed by ConnectomeDB2025; inferred from the human pair; PMID 39721032
- ITGA8 (Integrin alpha-8): listed by ConnectomeDB2025; inferred from the human pair; PMID 35414038
- ITGA9: listed by ConnectomeDB2025; inferred from the human pair; PMID 10593924, 16005200, 19417209
- ITGAV (Integrin alpha-V): listed by ConnectomeDB2025; inferred from the human pair; PMID 10835423, 16005200, 7592829
- ITGB1 (Integrin beta-1): listed by ConnectomeDB2025; inferred from the human pair; PMID 16005200, 19417209, 35414038, 39721032, 7592829
- ITGB3: listed by ConnectomeDB2025; inferred from the human pair; PMID 16005200, 7592829
- ITGB5: listed by ConnectomeDB2025; inferred from the human pair; PMID 16005200, 7592829
- ITGB6: listed by ConnectomeDB2025; inferred from the human pair; PMID 16005200